One subsystem of Tetrapisispora_blattae (Yeast-Species-GEMs, models), a genome-scale metabolic model of Henningerozyma blattae: 24 reactions and 2 genes.

1. PI 4-P 5-kinase (1-16:0, 2-16:1), nucleus, EC 2.7.1.68
   ATP + 1-phosphatidyl-1D-myo-inositol 4-phosphate (1-16:0, 2-16:1) -> ADP + H+ + 1-phosphatidyl-1D-myo-inositol 4,5-bisphosphate (1-16:0, 2-16:1)  (nucleus)
   Genes: MSS4

2. PI 4-P 5-kinase (1-16:1, 2-16:1), nucleus, EC 2.7.1.68
   ATP + 1-phosphatidyl-1D-myo-inositol 4-phosphate (1-16:1, 2-16:1) -> ADP + H+ + 1-phosphatidyl-1D-myo-inositol 4,5-bisphosphate (1-16:1, 2-16:1)  (nucleus)
   Genes: MSS4

3. PI 4-P 5-kinase (1-18:0, 2-16:1), nucleus, EC 2.7.1.68
   ATP + 1-phosphatidyl-1D-myo-inositol 4-phosphate (1-18:0, 2-16:1) -> ADP + H+ + 1-phosphatidyl-1D-myo-inositol 4,5-bisphosphate (1-18:0, 2-16:1)  (nucleus)
   Genes: MSS4

4. PI 4-P 5-kinase (1-18:1, 2-16:1), nucleus, EC 2.7.1.68
   ATP + 1-phosphatidyl-1D-myo-inositol 4-phosphate (1-18:1, 2-16:1) -> ADP + H+ + 1-phosphatidyl-1D-myo-inositol 4,5-bisphosphate (1-18:1, 2-16:1)  (nucleus)
   Genes: MSS4

5. PI 4-P 5-kinase (1-16:0, 2-18:1), nucleus, EC 2.7.1.68
   ATP + 1-phosphatidyl-1D-myo-inositol 4-phosphate (1-16:0, 2-18:1) -> ADP + H+ + 1-phosphatidyl-1D-myo-inositol 4,5-bisphosphate (1-16:0, 2-18:1)  (nucleus)
   Genes: MSS4

6. PI 4-P 5-kinase (1-16:1, 2-18:1), nucleus, EC 2.7.1.68
   ATP + 1-phosphatidyl-1D-myo-inositol 4-phosphate (1-16:1, 2-18:1) -> ADP + H+ + 1-phosphatidyl-1D-myo-inositol 4,5-bisphosphate (1-16:1, 2-18:1)  (nucleus)
   Genes: MSS4

7. PI 4-P 5-kinase (1-18:0, 2-18:1), nucleus, EC 2.7.1.68
   ATP + 1-phosphatidyl-1D-myo-inositol 4-phosphate (1-18:0, 2-18:1) -> ADP + H+ + 1-phosphatidyl-1D-myo-inositol 4,5-bisphosphate (1-18:0, 2-18:1)  (nucleus)
   Genes: MSS4

8. PI 4-P 5-kinase (1-18:1, 2-18:1), nucleus, EC 2.7.1.68
   ATP + 1-phosphatidyl-1D-myo-inositol 4-phosphate (1-18:1, 2-18:1) -> ADP + H+ + 1-phosphatidyl-1D-myo-inositol 4,5-bisphosphate (1-18:1, 2-18:1)  (nucleus)
   Genes: MSS4

9. PI 4-P 5-kinase (1-16:0, 2-16:1), cell envelope, EC 2.7.1.68
   ATP + 1-phosphatidyl-1D-myo-inositol 4-phosphate (1-16:0, 2-16:1) -> H+ + ADP + 1-phosphatidyl-1D-myo-inositol 4,5-bisphosphate (1-16:0, 2-16:1)  (cell envelope)
   Genes: MSS4

10. PI 4-P 5-kinase (1-16:1, 2-16:1), cell envelope, EC 2.7.1.68
   ATP + 1-phosphatidyl-1D-myo-inositol 4-phosphate (1-16:1, 2-16:1) -> H+ + ADP + 1-phosphatidyl-1D-myo-inositol 4,5-bisphosphate (1-16:1, 2-16:1)  (cell envelope)
   Genes: MSS4

11. PI 4-P 5-kinase (1-18:0, 2-16:1), cell envelope, EC 2.7.1.68
   ATP + 1-phosphatidyl-1D-myo-inositol 4-phosphate (1-18:0, 2-16:1) -> H+ + ADP + 1-phosphatidyl-1D-myo-inositol 4,5-bisphosphate (1-18:0, 2-16:1)  (cell envelope)
   Genes: MSS4

12. PI 4-P 5-kinase (1-18:1, 2-16:1), cell envelope, EC 2.7.1.68
   ATP + 1-phosphatidyl-1D-myo-inositol 4-phosphate (1-18:1, 2-16:1) -> H+ + ADP + 1-phosphatidyl-1D-myo-inositol 4,5-bisphosphate (1-18:1, 2-16:1)  (cell envelope)
   Genes: MSS4

13. PI 4-P 5-kinase (1-16:0, 2-18:1), cell envelope, EC 2.7.1.68
   ATP + 1-phosphatidyl-1D-myo-inositol 4-phosphate (1-16:0, 2-18:1) -> H+ + ADP + 1-phosphatidyl-1D-myo-inositol 4,5-bisphosphate (1-16:0, 2-18:1)  (cell envelope)
   Genes: MSS4

14. PI 4-P 5-kinase (1-16:1, 2-18:1), cell envelope, EC 2.7.1.68
   ATP + 1-phosphatidyl-1D-myo-inositol 4-phosphate (1-16:1, 2-18:1) -> H+ + ADP + 1-phosphatidyl-1D-myo-inositol 4,5-bisphosphate (1-16:1, 2-18:1)  (cell envelope)
   Genes: MSS4

15. PI 4-P 5-kinase (1-18:0, 2-18:1), cell envelope, EC 2.7.1.68
   ATP + 1-phosphatidyl-1D-myo-inositol 4-phosphate (1-18:0, 2-18:1) -> H+ + ADP + 1-phosphatidyl-1D-myo-inositol 4,5-bisphosphate (1-18:0, 2-18:1)  (cell envelope)
   Genes: MSS4

16. PI 4-P 5-kinase (1-18:1, 2-18:1), cell envelope, EC 2.7.1.68
   ATP + 1-phosphatidyl-1D-myo-inositol 4-phosphate (1-18:1, 2-18:1) -> H+ + ADP + 1-phosphatidyl-1D-myo-inositol 4,5-bisphosphate (1-18:1, 2-18:1)  (cell envelope)
   Genes: MSS4

17. PC phospholipase D (1-16:0, 2-16:1), cell envelope, EC 3.1.4.4
   phosphatidylcholine (1-16:0, 2-16:1) + H2O -> choline + H+ + phosphatidate (1-16:0, 2-16:1)  (cell envelope)
   Genes: SPO14

18. PC phospholipase D (1-16:1, 2-16:1), cell envelope, EC 3.1.4.4
   H2O + phosphatidylcholine (1-16:1, 2-16:1) -> choline + H+ + phosphatidate (1-16:1, 2-16:1)  (cell envelope)
   Genes: SPO14

19. PC phospholipase D (1-18:0, 2-16:1), cell envelope, EC 3.1.4.4
   H2O + phosphatidylcholine (1-18:0, 2-16:1) -> choline + H+ + phosphatidate (1-18:0, 2-16:1)  (cell envelope)
   Genes: SPO14

20. PC phospholipase D (1-18:1, 2-16:1), cell envelope, EC 3.1.4.4
   H2O + phosphatidylcholine (1-18:1, 2-16:1) -> choline + H+ + phosphatidate (1-18:1, 2-16:1)  (cell envelope)
   Genes: SPO14

21. PC phospholipase D (1-16:0, 2-18:1), cell envelope, EC 3.1.4.4
   H2O + phosphatidylcholine (1-16:0, 2-18:1) -> choline + H+ + phosphatidate (1-16:0, 2-18:1)  (cell envelope)
   Genes: SPO14

22. PC phospholipase D (1-16:1, 2-18:1), cell envelope, EC 3.1.4.4
   H2O + phosphatidylcholine (1-16:1, 2-18:1) -> choline + H+ + phosphatidate (1-16:1, 2-18:1)  (cell envelope)
   Genes: SPO14

23. PC phospholipase D (1-18:0, 2-18:1), cell envelope, EC 3.1.4.4
   H2O + phosphatidylcholine (1-18:0, 2-18:1) -> choline + H+ + phosphatidate (1-18:0, 2-18:1)  (cell envelope)
   Genes: SPO14

24. PC phospholipase D (1-18:1, 2-18:1), cell envelope, EC 3.1.4.4
   H2O + phosphatidylcholine (1-18:1, 2-18:1) -> choline + H+ + phosphatidate (1-18:1, 2-18:1)  (cell envelope)
   Genes: SPO14

Genes: MSS4, SPO14

Subsystem: Endocytosis